AGORA2 Bifidobacterium longum BXY01: Terpenoid backbone biosynthesis
Organism: Bifidobacterium longum BXY01
13 reactions and 7 genes.

1. 1-deoxy-D-xylulose 5-phosphate synthase (DXPS), EC 4.1.3.37
   Glyceraldehyde 3-phosphate + proton + Pyruvate => Carbon dioxide + 1-deoxy-D-xylulose 5-phosphate  (cytosol)
   Genes: Bifidobacterium_longum_BXY01__.RAST.CDS.597

2. 1-deoxy-D-xylulose reductoisomerase, reversible (DXPRIr), EC 1.1.1.267
   1-deoxy-D-xylulose 5-phosphate + proton + Nicotinamide adenine dinucleotide phosphate - reduced <=> 2-C-methyl-D-erythritol 4-phosphate + Nicotinamide adenine dinucleotide phosphate  (cytosol)
   Genes: Bifidobacterium_longum_BXY01__.RAST.CDS.1445

3. 2-C-methyl-D-erythritol 4-phosphate cytidylyltransferase (MEPCT), EC 2.7.7.60
   2-C-methyl-D-erythritol 4-phosphate + CTP + proton => 4-(cytidine 5-diphospho)-2-C-methyl-D-erythritol + Diphosphate  (cytosol)
   Genes: Bifidobacterium_longum_BXY01__.RAST.CDS.356

4. 4-(cytidine 5-diphospho)-2-C-methyl-D-erythritol kinase (CDPMEK), EC 2.7.1.148
   4-(cytidine 5-diphospho)-2-C-methyl-D-erythritol + ATP => 2-phospho-4-(cytidine 5-diphospho)-2-C-methyl-D-erythritol + ADP + proton  (cytosol)
   Genes: Bifidobacterium_longum_BXY01__.RAST.CDS.2130

5. 2-C-methyl-D-erythritol 2,4-cyclodiphosphate synthase (MECDPS), EC 4.6.1.12
   2-phospho-4-(cytidine 5-diphospho)-2-C-methyl-D-erythritol => 2-C-methyl-D-erythritol 2,4-cyclodiphosphate + CMP  (cytosol)
   Genes: Bifidobacterium_longum_BXY01__.RAST.CDS.758

6. 2C-methyl-D-erythritol 2,4 cyclodiphosphate dehydratase (MECDPDH2), EC 1.17.7.1
   2-C-methyl-D-erythritol 2,4-cyclodiphosphate + Nicotinamide adenine dinucleotide - reduced => 1-hydroxy-2-methyl-2-(E)-butenyl 4-diphosphate + Water + Nicotinamide adenine dinucleotide  (cytosol)
   Genes: Bifidobacterium_longum_BXY01__.RAST.CDS.1444

7. 1-hydroxy-2-methyl-2-(E)-butenyl 4-diphosphate reductase (dmpp) (DMPPS), EC 1.17.1.2
   1-hydroxy-2-methyl-2-(E)-butenyl 4-diphosphate + proton + Nicotinamide adenine dinucleotide - reduced => Dimethylallyl diphosphate + Water + Nicotinamide adenine dinucleotide  (cytosol)
   Genes: Bifidobacterium_longum_BXY01__.RAST.CDS.1326

8. 4-hydroxy-3-methylbut-2-enyl diphosphate reductase (NADP), reversible (DMPPS2r), EC 1.17.1.2
   1-hydroxy-2-methyl-2-(E)-butenyl 4-diphosphate + proton + Nicotinamide adenine dinucleotide phosphate - reduced <=> Dimethylallyl diphosphate + Water + Nicotinamide adenine dinucleotide phosphate  (cytosol)
   Genes: Bifidobacterium_longum_BXY01__.RAST.CDS.1326

9. 1-hydroxy-2-methyl-2-(E)-butenyl 4-diphosphate reductase (ipdp) (IPDPS), EC 1.17.1.2
   1-hydroxy-2-methyl-2-(E)-butenyl 4-diphosphate + proton + Nicotinamide adenine dinucleotide - reduced => Water + Isopentenyl diphosphate + Nicotinamide adenine dinucleotide  (cytosol)
   Genes: Bifidobacterium_longum_BXY01__.RAST.CDS.1326

10. all-trans-Heptaprenyltransferase (HETT), EC 2.5.1.90
   all-trans-Heptaprenyl diphosphate + Isopentenyl diphosphate => all-trans-Octaprenyl diphosphate + Diphosphate  (cytosol)

11. trans-hexaprenyltranstransferase (HEXTT), EC 2.5.1.30
   all-trans-Hexaprenyl diphosphate + Isopentenyl diphosphate => all-trans-Heptaprenyl diphosphate + Diphosphate  (cytosol)

12. Hexaprenyl-pyrophosphate-synthase (IPFPHS), EC 2.5.1.83
   Farnesyl diphosphate + 3 Isopentenyl diphosphate => all-trans-Hexaprenyl diphosphate + 3 Diphosphate  (cytosol)

13. isopentenyl-diphosphateNAD(P)+ oxidoreductase (IPDPS2), EC 1.17.1.2
   1-hydroxy-2-methyl-2-(E)-butenyl 4-diphosphate + proton + Nicotinamide adenine dinucleotide phosphate - reduced => Water + Isopentenyl diphosphate + Nicotinamide adenine dinucleotide phosphate  (cytosol)
   Genes: Bifidobacterium_longum_BXY01__.RAST.CDS.1326